Organism: Triticum turgidum
Source: MapMan bin assignment (PLAZA 5.0)

DCMP deaminase (2):
TRITD3Av1G193670, TRITD3Bv1G176170

Deoxyuridine triphosphatase (5):
TRITD1Av1G212070, TRITD4Av1G200950, TRITD4Bv1G005200, TRITD5Av1G006320, TRITD5Bv1G005170

Deoxyguanidine triphosphatase (1):
TRITD3Bv1G001010

MapMan bin: Nucleotide metabolism > deoxynucleotides > catabolism
Identifier: 6.3.3
Parent bin: Nucleotide metabolism > deoxynucleotides
Child terms with annotated genes: Nucleotide metabolism > deoxynucleotides > catabolism > dCMP deaminase (2); Nucleotide metabolism > deoxynucleotides > catabolism > deoxyuridine triphosphatase (DUT) (5); Nucleotide metabolism > deoxynucleotides > catabolism > deoxyguanidine triphosphatase (VEN4) (1)
